Organism: Macaca fascicularis. Proteins placed by automatic annotation (unreviewed entries).

Member: cholesterol monooxygenase (side-chain-cleaving) (EC 1.14.15.6). Genes: CYP11A1 (G7P937)
  6 reduced [adrenodoxin] + cholesterol + 3 O2 + 6 H(+) = 4-methylpentanal + pregnenolone + 6 oxidized [adrenodoxin] + 4 H2O [RHEA:35739]
  2 reduced [adrenodoxin] + cholesterol + O2 + 2 H(+) = (22R)-hydroxycholesterol + 2 oxidized [adrenodoxin] + H2O [RHEA:34335]
  (20R,22R)-20,22-dihydroxycholesterol + 2 reduced [adrenodoxin] + O2 + 2 H(+) = 4-methylpentanal + pregnenolone + 2 oxidized [adrenodoxin] + 2 H2O [RHEA:34343]
  (22R)-hydroxycholesterol + 2 reduced [adrenodoxin] + O2 + 2 H(+) = (20R,22R)-20,22-dihydroxycholesterol + 2 oxidized [adrenodoxin] + H2O [RHEA:34339]

Pathway: C21-steroid hormone metabolism (lipid metabolism) in Macaca fascicularis.
